Organism: Flavobacterium urocaniciphilum. Proteins placed by automatic annotation (unreviewed entries).

Sub-pathway: chorismate from D-erythrose 4-phosphate and phosphoenolpyruvate
Step 3 of 7: 3-dehydroquinate dehydratase (EC 4.2.1.10). Genes: aroQ (SAMN05444005_102360, A0A1H9AW56)
  3-dehydroquinate = 3-dehydroshikimate + H2O [RHEA:21096]
Step 5 of 7: shikimate kinase (EC 2.7.1.71). Genes: aroK (SAMN05444005_101326, A0A1H8YWT8)
  shikimate + ATP = 3-phosphoshikimate + ADP + H(+) [RHEA:13121]
Step 6 of 7: 3-phosphoshikimate 1-carboxyvinyltransferase (EC 2.5.1.19). Genes: aroA (SAMN05444005_104117, A0A1H9C9J4)
  3-phosphoshikimate + phosphoenolpyruvate = 5-O-(1-carboxyvinyl)-3-phosphoshikimate + phosphate [RHEA:21256]
Step 7 of 7: chorismate synthase (EC 4.2.3.5). Genes: aroC (SAMN05444005_101677, A0A1H8ZF96)
  5-O-(1-carboxyvinyl)-3-phosphoshikimate = chorismate + phosphate [RHEA:21020]

Pathway: chorismate biosynthesis (metabolic intermediate biosynthesis) in Flavobacterium urocaniciphilum.
